Organism: Moritella yayanosii. Proteins placed by automatic annotation (unreviewed entries).

Sub-pathway: pyridoxal 5'-phosphate from pyridoxine 5'-phosphate
Step 1 of 1: pyridoxal 5'-phosphate synthase (EC 1.4.3.5). Genes: pdxH (MORIYA_4073, A0A330M253)
  pyridoxine 5'-phosphate + O2 = pyridoxal 5'-phosphate + H2O2 [RHEA:15149]
  pyridoxamine 5'-phosphate + O2 + H2O = pyridoxal 5'-phosphate + H2O2 + NH4(+) [RHEA:15817]

Pathway: pyridoxal 5'-phosphate salvage (cofactor metabolism) in Moritella yayanosii.
